A KEGG organism pathway
Organism: Acanthopagrus latus (yellowfin seabream) (Eukaryotes > Animals > Fishes > other Teleostei)
Genes are placed on KEGG's reference pathway by orthology. The organism may not use every step.

## Reaction sequence 1
Step 1: Glycine => 5-Aminolevulinate. Succinyl-CoA + Glycine <=> 5-Aminolevulinate + CoA + CO2 (R00830, EC 2.3.1.37). Catalysed by 5-aminolevulinate synthase: alas1 (119021677), 119022092, alas2 (119022904).
Step 2: 5-Aminolevulinate => Porphobilinogen. 2 5-Aminolevulinate <=> Porphobilinogen + 2 H2O (R00036, EC 4.2.1.24). Catalysed by porphobilinogen synthase: alad (119030263).
Step 3: Porphobilinogen => Hydroxymethylbilane. 4 Porphobilinogen + H2O <=> Hydroxymethylbilane + 4 Ammonia (R00084, EC 2.5.1.61). Catalysed by hydroxymethylbilane synthase: 119010969.
Step 4: Hydroxymethylbilane => Uroporphyrinogen III. Hydroxymethylbilane <=> Uroporphyrinogen III + H2O (R03165, EC 4.2.1.75). Catalysed by uroporphyrinogen-III synthase: uros (119009961).
Step 5: Uroporphyrinogen III => Coproporphyrinogen III. Uroporphyrinogen III <=> Coproporphyrinogen III + 4 CO2 (R03197, EC 4.1.1.37). Catalysed by uroporphyrinogen decarboxylase: urod (119011834).
Step 6: Coproporphyrinogen III => Protoporphyrinogen IX. Coproporphyrinogen III + Oxygen <=> Protoporphyrinogen IX + 2 CO2 + 2 H2O (R03220, EC 1.3.3.3). Catalysed by coproporphyrinogen III oxidase: cpox (119028170).
Step 7: Protoporphyrinogen IX => Protoporphyrin. Protoporphyrinogen IX + 3 Oxygen <=> Protoporphyrin + 3 Hydrogen peroxide (R03222, EC 1.3.3.4). Catalysed by protoporphyrinogen/coproporphyrinogen III oxidase: ppox (119006273).
Step 8: Protoporphyrin => Heme. Protoporphyrin + Fe2+ <=> Heme + 2 H+ (R00310, EC 4.98.1.1). Catalysed by protoporphyrin/coproporphyrin ferrochelatase: fech (119030013).

## Reaction sequence 2 (genes listed for only part of it)
Step 1: L-Glutamyl-tRNA(Glu) => (S)-4-Amino-5-oxopentanoate. Reaction R04109. No gene is listed for this step.
Step 2: (S)-4-Amino-5-oxopentanoate => 5-Aminolevulinate. Reaction R02272. No gene is listed for this step.
Step 3: 5-Aminolevulinate => Porphobilinogen. Reaction R00036 (alad), as in step 2 of reaction sequence 1.
Step 4: Porphobilinogen => Hydroxymethylbilane. Reaction R00084 (119010969), as in step 3 of reaction sequence 1.
Step 5: Hydroxymethylbilane => Uroporphyrinogen III. Reaction R03165 (uros), as in step 4 of reaction sequence 1.
Step 6: Uroporphyrinogen III => Coproporphyrinogen III. Reaction R03197 (urod), as in step 5 of reaction sequence 1.
Step 7: Coproporphyrinogen III => Coproporphyrin III. Coproporphyrinogen III + 3 Oxygen <=> Coproporphyrin III + 3 Hydrogen peroxide (R04178, EC 1.3.3.15). Catalysed by protoporphyrinogen/coproporphyrinogen III oxidase: ppox.
Step 8: Coproporphyrin III => Fe-coproporphyrin III. Fe-coproporphyrin III + 2 H+ <=> Coproporphyrin III + Fe2+ (R11329, EC 4.99.1.9). Catalysed by protoporphyrin/coproporphyrin ferrochelatase: fech.
Step 9: Fe-coproporphyrin III => Heme. Reaction R11522. No gene is listed for this step.

## Further reactions
  L-Glutamate => L-Glutamyl-tRNA(Glu). tRNA(Glu) + L-Glutamate + ATP <=> L-Glutamyl-tRNA(Glu) + Diphosphate + AMP (R05578, EC 6.1.1.17). Catalysed by glutamyl-tRNA synthetase: ears2 (119017188); bifunctional glutamyl/prolyl-tRNA synthetase: eprs1 (119017862).
  Cob(II)yrinate a,c diamide => Adenosyl cobyrinate a,c diamide. 2 ATP + 2 Cob(II)yrinate a,c diamide + [Reduced NADPH---hemoprotein reductase] <=> 2 Triphosphate + 2 Adenosyl cobyrinate a,c diamide + [Oxidized NADPH---hemoprotein reductase] (R12184, EC 2.5.1.17). Catalysed by cob(I)alamin adenosyltransferase: mmab (119018960).
  Cob(I)yrinate a,c diamide => Adenosyl cobyrinate a,c diamide. Cob(I)yrinate a,c diamide + ATP <=> Adenosyl cobyrinate a,c diamide + Triphosphate (R05220, EC 2.5.1.17). Catalysed by cob(I)alamin adenosyltransferase: mmab.
  Uroporphyrinogen I => Coproporphyrinogen I. Uroporphyrinogen I <=> Coproporphyrinogen I + 4 CO2 (R04972, EC 4.1.1.37). Catalysed by uroporphyrinogen decarboxylase: urod.
  Heme <=> Biliverdin + Fe2+. Heme + 3 [Reduced NADPH---hemoprotein reductase] + 3 Oxygen <=> Biliverdin + CO + Fe2+ + 3 [Oxidized NADPH---hemoprotein reductase] + 3 H2O (R00311, EC 1.14.14.18). Catalysed by heme oxygenase 1: 119004595, hmox1a (119014622); heme oxygenase 2: hmox2b (119014439), hmox2a (119021479).
  Fe2+ => Fe3+. Oxygen + 4 Fe2+ + 4 H+ <=> 4 Fe3+ + 2 H2O (R00078, EC 1.16.3.1). Catalysed by ferritin heavy chain: zgc:56095 (119009389), 119014431, fth1a (119018157), fth1b (119024346); ceruloplasmin: cp (119029273); hephaestin: 119030999; frataxin: fxn (119019423).
  Biliverdin => Bilirubin. Bilirubin + NAD+ <=> Biliverdin + NADH + H+ (R02391, EC 1.3.1.24). Catalysed by biliverdin reductase: blvra (119010937); biliverdin reductase / flavin reductase: blvrb (119033096).
  Bilirubin => Bilirubin beta-diglucuronide. 2 UDP-glucuronate + Bilirubin <=> 2 UDP + Bilirubin beta-diglucuronide (R02389, EC 2.4.1.17). Catalysed by glucuronosyltransferase: 119010305, 119011643, 119017620, 119017624, 119018062, 119018063, 119018064, 119018065, 119018071, 119019180, 119020093, 119020094, 119024971, 119025547, ugt5g1 (119027777), 119030572, 119030661, 119030705.
  Bilirubin beta-diglucuronide => D-Urobilinogen. Bilirubin beta-diglucuronide + 2 H2O + 3 Reduced acceptor <=> D-Urobilinogen + 2 D-Glucuronate + 3 Acceptor (R04979, EC 3.2.1.31). Catalysed by beta-glucuronidase: gusb (119031813).
  Biliverdin => Bilirubin. Bilirubin + NADP+ <=> Biliverdin + NADPH + H+ (R02393, EC 1.3.1.24). Catalysed by biliverdin reductase: blvra; biliverdin reductase / flavin reductase: blvrb.
  Heme => Cytochrome c. Cytochrome c <=> Apocytochrome c + Heme (R02480, EC 4.4.1.17). Catalysed by cytochrome c heme-lyase: 119008883.
  Heme => Heme O. Heme + H2O + trans,trans-Farnesyl diphosphate <=> Heme O + Diphosphate (R07411, EC 2.5.1.141). Catalysed by heme o synthase: cox10 (119010196).
  Heme O => Heme A. Heme O + H2O + 2 Acceptor <=> Heme A + 2 Reduced acceptor (R07412, EC 1.17.99.9). Catalysed by heme a synthase: cox15 (119033697).
  Cob(I)alamin => Cobamide coenzyme. ATP + Cob(I)alamin <=> Triphosphate + Cobamide coenzyme (R01492, EC 2.5.1.17). Catalysed by cob(I)alamin adenosyltransferase: mmab.
  Cobinamide => Adenosyl cobinamide. ATP + Cobinamide <=> Triphosphate + Adenosyl cobinamide (R07268, EC 2.5.1.17). Catalysed by cob(I)alamin adenosyltransferase: mmab.

Name of this pathway: Porphyrin metabolism - Acanthopagrus latus (yellowfin seabream)
KEGG pathway alat00860
Class: Metabolism > Metabolism of cofactors and vitamins

## Modules complete in this genome
  Heme biosynthesis, animals and fungi, glycine => heme (M00868)
